Organism: Phormidium nigroviride PCC 7112. Proteins placed by automatic annotation (unreviewed entries).

Sub-pathway: L-homoserine from L-aspartate
Step 1 of 3: aspartate kinase (EC 2.7.2.4). Genes: Osc7112_3137 (K9VHH3)
  L-aspartate + ATP = 4-phospho-L-aspartate + ADP [RHEA:23776]
Step 2 of 3: aspartate-semialdehyde dehydrogenase (EC 1.2.1.11). Genes: asd (Osc7112_5780, K9VRZ9)
  L-aspartate 4-semialdehyde + phosphate + NADP(+) = 4-phospho-L-aspartate + NADPH + H(+) [RHEA:24284]
Step 3 of 3: homoserine dehydrogenase (EC 1.1.1.3). Genes: Osc7112_5852 (K9VR99)
  L-homoserine + NADP(+) = L-aspartate 4-semialdehyde + NADPH + H(+) [RHEA:15761]

Sub-pathway: L-methionine from L-homocysteine (MetH route)
Step 1 of 1: methionine synthase (EC 2.1.1.13). Genes: Osc7112_0270 (K9VB27)
  (6S)-5-methyl-5,6,7,8-tetrahydrofolate + L-homocysteine = (6S)-5,6,7,8-tetrahydrofolate + L-methionine [RHEA:11172]

Pathway: L-methionine biosynthesis via de novo pathway (amino-acid biosynthesis) in Phormidium nigroviride PCC 7112.
